D-myo-inositol (1,4,5)-trisphosphate degradation

Organism: Zea mays P39
Source: MaizeGDB_E2P2_P39 E2P2 pathway table (computationally predicted pathway/genome database)

Reactions in order:
1. H2O + D-myo-inositol (1,4,5)-trisphosphate => D-myo-inositol (1,4)-bisphosphate + phosphate (EC 3.1.3.56; 3.1.3.56-RXN)
   enzyme: inositol-polyphosphate 5-phosphatase, encoded by Zm00040ab009890, Zm00040ab109320, Zm00040ab312860, Zm00040ab326850, Zm00040ab338070
2. D-myo-inositol (1,4)-bisphosphate + H2O => phosphate + 1D-myo-inositol 4-monophosphate (EC 3.1.3.57; 3.1.3.57-RXN)
   enzyme: inositol-1,4-bisphosphate 1-phosphatase, encoded by Zm00040ab345210
3. 1D-myo-inositol 4-monophosphate + H2O => myo-inositol + phosphate (EC 3.1.3.25; RXN-10952)
   enzyme: inositol-phosphate phosphatase, encoded by Zm00040ab052380, Zm00040ab221580, Zm00040ab354900

Genes (9): Zm00040ab009890, Zm00040ab109320, Zm00040ab312860, Zm00040ab326850, Zm00040ab338070, Zm00040ab345210, Zm00040ab052380, Zm00040ab221580, Zm00040ab354900

Identifier: PWY-6363
Pathway class: Cyclitol Degradation
Linked pathways: myo-inositol -> 3-phosphoinositide biosynthesis -> D-myo-inositol (1,4,5)-trisphosphate biosynthesis; D-myo-inositol (1,4,5)-trisphosphate -> D-myo-inositol (1,4,5)-trisphosphate biosynthesis
Evidence in the reference record: computational

Summary (from the reference record of this pathway):
Summary from MetaCyc: D-myo-inositol (1,4,5)-trisphosphate is a secondary messenger molecule used in signal transduction and lipid signaling in eukaryotic cells. It mediates the biological response of a large number of hormones and neurotransmitters in target cells by regulating calcium release from intracellular stores. D-myo-inositol (1,4,5)-trisphosphate is synthesized by hydrolysis of phosphatidylinositol 4,5-bisphosphate (PIP2), a phospholipid that is located in the plasma membrane, by the action of phospholipase C, as described in D-myo-inositol (1,4,5)-trisphosphate biosynthesis. Once formed, the levels of D-myo-inositol (1,4,5)-trisphosphate are tightly regulated by two mechanisms. In the first mechanism, which is described in this pathway, the compound is dephosphorylated in three successive steps, via D-myo-inositol (1,4)-bisphosphate and 1D-myo-inositol 4-monophosphate [PMID 6285891, 6095097], providing myo-inositol that can be recycled to the plasma membrane as posphatidylinositol. In the second mechanism, D-myo-inositol (1,4,5)-trisphosphate is phosphorylated further to generate additional phosphoinositol compounds, many of which play key roles in various cellular processes (see D-myo-inositol (1,3,4)-trisphosphate biosynthesis).
